One subsystem of Minicystis-rosea (paromita98/RECONSTRUCTION-OF-GENOME-SCALE-METABOLIC-MODEL), a genome-scale metabolic model of Minicystis rosea: 6 reactions and 4 genes.

1. N6-(1,2-dicarboxyethyl)AMP AMP-lyase (fumarate-forming), EC 4.3.2.2
   Adenylosuccinate <-> AMP + Fumarate  (cytosol)
   Genes: NZ_CP016211_1_10527891_10526605

2. 1-(5'-Phosphoribosyl)-5-amino-4-(N-succinocarboxamide)-imidazole AMP-lyase, EC 4.3.2.2
   SAICAR <-> H+ + Fumarate + AICAR  (cytosol)
   Genes: NZ_CP016211_1_10527891_10526605

3. 10-Formyltetrahydrofolate:5'-phosphoribosyl-5-amino-4-imidazolecarboxamide formyltransferase, EC 2.1.2.3
   10-Formyltetrahydrofolate + AICAR <-> Tetrahydrofolate + FAICAR  (cytosol)
   Genes: NZ_CP016211_1_3219268_3220836

4. IMP 1,2-hydrolase (decyclizing), EC 3.5.4.10
   H2O + IMP <-> FAICAR  (cytosol)
   Genes: NZ_CP016211_1_3219268_3220836

5. NCAIR synthetase and NCAIR mutase
   ATP + H2CO3 + AIR -> H+ + ADP + Phosphate + 5'-Phosphoribosyl-4-carboxy-5-aminoimidazole  (cytosol)
   Genes: NZ_CP016211_1_14554417_14553674

6. 1-(5-Phosphoribosyl)-5-amino-4-carboxyimidazole:L-aspartate ligase (ADP-forming), EC 6.3.2.6
   ATP + L-Aspartate + 5'-Phosphoribosyl-4-carboxy-5-aminoimidazole -> H+ + ADP + Phosphate + SAICAR  (cytosol)
   Genes: NZ_CP016211_1_13139711_13140556

Subsystem: IMPSYN-HIGH-HCO3